Organism: Brassica rapa
Source: MapMan bin assignment (PLAZA 5.0)

Genes assigned to this bin (1):
- BraA09t38326Z

MapMan bin: Coenzyme metabolism > FMN/FAD biosynthesis > pyrimidine phosphatase (PyrP)
Identifier: 7.10.6
Parent bin: Coenzyme metabolism > FMN/FAD biosynthesis
